# Vesicle trafficking > endocytic trafficking > ESCRT-mediated sorting > VPS4-VTA1 ESCRT-disassembly complex > ATPase component VPS4/SKD1

Organism: Brassica napus
Source: MapMan bin assignment (PLAZA 5.0)

Genes assigned to this bin (6):
A06p05290 A03p26500 C03p31780 C05p06370 A07p18300 C04p24010

Identifier: 22.4.1.4.1
Parent bin: Vesicle trafficking > endocytic trafficking > ESCRT-mediated sorting > VPS4-VTA1 ESCRT-disassembly complex
